CDH20: predicted functional interactions
Reactome functional interaction network. Organism: Homo sapiens.

CDH20 has a predicted functional interaction (classifier score) with DSG4 (0.90).